Reactions with no subsystem in Magnetofaba australis IT 1
Subsystem of EMBL GEMs Magnetofaba australis IT 1, a genome-scale metabolic model of Magnetofaba australis IT 1. It holds 15 reactions and 10 genes.

1. CYSS2, EC 2.5.1.47
   O-Acetyl-L-serine + Thiosulfate => Acetate + S-Sulfo-L-cysteine  (cytosol)
   Genes: WP_085442447.1

2. Glutaredoxin reductase (GRXR), EC 1.8.4.2
   Glutaredoxin (oxidized) + 2 Reduced glutathione => Glutaredoxin (reduced) + Oxidized glutathione  (cytosol)
   Genes: WP_085443849.1 or WP_085444669.1

3. 3-ketoacyl-CoA thiolase (KAT2), EC 2.3.1.9
   3-Oxohexanoyl-CoA + Coenzyme A => Acetyl-CoA + Butanoyl-CoA  (cytosol)
   Genes: WP_085446828.1

4. Pyruvate synthase (POR_2)
   Coenzyme A + Pyruvate + Ferredoxin (oxidized form 4:2) <=> Acetyl-CoA + CO2 + H+ + Ferredoxin (reduced form 4:2)  (cytosol)
   Genes: WP_085440154.1

5. Ferredoxin : nadp reductase (FRNDPR2r_1)
   H+ + Nicotinamide adenine dinucleotide - reduced + 2 Nicotinamide adenine dinucleotide phosphate + Ferredoxin (reduced form 4:2) => Nicotinamide adenine dinucleotide + 2 Nicotinamide adenine dinucleotide phosphate - reduced + Ferredoxin (oxidized form 4:2)  (cytosol)
   Genes: WP_085441739.1

6. Sulfite reductase (ferredoxin dependent) (SULR3_1)
   8 H+ + Sulfite + 3 Ferredoxin (reduced form 4:2) => 3 H2O + Hydrogen sulfide + 3 Ferredoxin (oxidized form 4:2)  (cytosol)
   Genes: WP_085442333.1 and WP_085442334.1

7. 3-ketoacyl-CoA thiolase (KAT3), EC 2.3.1.9
   3-Oxooctanoyl-CoA + Coenzyme A => Acetyl-CoA + Hexanoyl-CoA (n-C6:0CoA)  (cytosol)
   Genes: WP_085446828.1

8. 3-ketoacyl-CoA thiolase (KAT4), EC 2.3.1.9
   3-Oxodecanoyl-CoA + Coenzyme A => Acetyl-CoA + Octanoyl-CoA (n-C8:0CoA)  (cytosol)
   Genes: WP_085446828.1

9. 3-ketoacyl-CoA thiolase (KAT5), EC 2.3.1.9
   3-Oxododecanoyl-CoA + Coenzyme A => Acetyl-CoA + Decanoyl-CoA (n-C10:0CoA)  (cytosol)
   Genes: WP_085446828.1

10. 3-ketoacyl-CoA thiolase (KAT6), EC 2.3.1.9
   3-Oxotetradecanoyl-CoA + Coenzyme A => Acetyl-CoA + Dodecanoyl-CoA (n-C12:0CoA)  (cytosol)
   Genes: WP_085446828.1

11. 3-ketoacyl-CoA thiolase (KAT7), EC 2.3.1.9
   3-Oxohexadecanoyl-CoA + Coenzyme A => Acetyl-CoA + Tetradecanoyl-CoA (n-C14:0CoA)  (cytosol)
   Genes: WP_085446828.1

12. Nicotinate phosphoribosyltransferase (NCTPPRT)
   Nicotinate D-ribonucleotide + Diphosphate <=> H+ + Nicotinate + 5-Phospho-alpha-D-ribose 1-diphosphate  (cytosol)

13. Phosphoglycerate kinase (PGK_1)
   3-Phospho-D-glyceroyl phosphate + ADP <=> 3-Phospho-D-glycerate + ATP  (cytosol)
   Genes: WP_085441715.1

14. Phosphoglycerate mutase (PGM_1), EC 5.4.2.12
   3-Phospho-D-glycerate <=> D-Glycerate 2-phosphate  (cytosol)
   Genes: WP_085440447.1

15. Biomass reaction (Growth)
   0.000215957 10-Formyltetrahydrofolate + 0.497466 L-Alanine + 0.000215957 S-Adenosyl-L-methionine + 0.286451 L-Arginine + 0.233442 L-Asparagine + 0.233442 L-Aspartate + 52.4155 ATP + 0.00504062 Calcium + 0.00504062 Chloride + 0.000557809 Coenzyme A + 9.68419e-05 Co2+ + 0.129292 CTP + 0.000686609 Cu2+ + 0.0886878 L-Cysteine + 0.0253397 DATP + 0.0261638 DCTP + 0.0261638 DGTP + 0.0253397 DTTP + 0.000215957 Flavin adenine dinucleotide oxidized + 0.00650293 Fe2+ + 0.00756142 Fe3+ + 0.254849 L-Glutamine + 0.254849 L-Glutamate + 0.59329 Glycine + 0.208303 GTP + 47.0666 H2O + 0.0917461 L-Histidine + 0.281354 L-Isoleucine + 0.189029 Potassium + 0.436303 L-Leucine + 0.332324 L-Lysine + 0.148832 L-Methionine + 0.00840103 Magnesium + 0.000215957 5,10-Methylenetetrahydrofolate + 0.000669178 Mn2+ + 9.68419e-05 Menaquinol 8 + 0.00177318 Nicotinamide adenine dinucleotide + 0.000432883 Nicotinamide adenine dinucleotide phosphate + 0.179414 L-Phenylalanine + 0.214074 L-Proline + 0.000215957 Pyridoxal 5'-phosphate + 0.000215957 Riboflavin + 0.208977 L-Serine + 0.004201 Sulfate + 0.000215957 5,6,7,8-Tetrahydrofolate + 0.000215957 Thiamine diphosphate + 0.245675 L-Threonine + 0.0550478 L-Tryptophan + 0.133541 L-Tyrosine + 0.0968419 Undecaprenyl-diphospho-N-acetylmuramoyl-(N-acetylglucosamine)-L-ala-D-glu-meso-2,6-diaminopimeloyl-D-ala-D-ala + 0.139553 UTP + 0.409798 L-Valine + 0.000330231 Zinc => 52.2462 ADP + 52.2462 H+ + 52.242 Phosphate + 0.749462 Diphosphate  (cytosol)

Genes: WP_085442447.1, WP_085441739.1, WP_085443849.1, WP_085444669.1, WP_085446828.1, WP_085441715.1, WP_085440447.1, WP_085440154.1, WP_085442333.1, WP_085442334.1